Organism: Ipomoea triloba

Inferred computationally, by protein orthology, from the curated rice pathway; names of forms and residue numbers follow that pathway's proteins.

Steps in order:

Step 1: ent-copalyl diphosphate synthase
Equation: geranylgeranyl diphosphate => ent-copalyl diphosphate
Takes place in: plastid stroma
Catalyst: LOC116015103 [chloroplast], ent-copalyl diphosphate synthase activity (EC 5.5.1.13)
Where:
  geranylgeranyl diphosphate = 2-trans,6-trans,10-trans-geranylgeranyl diphosphate
  ent-copalyl diphosphate = 5beta,9alpha,10alpha-labda-8(20),13-dien-15-yl diphosphate
Followed by: step 2

Step 2: Ent-kaurene synthase
Equation: ent-copalyl diphosphate [plastid stroma] => PPi [chloroplast] + ent-kaur-16-ene [plastid stroma]
Catalyst: itb12g15090 [chloroplast], ent-kaurene synthase activity (EC 4.2.3.19)
Where:
  ent-kaur-16-ene = ent-kaurene

Participating genes (2): LOC116015103, itb12g15090

These steps make up the pathway: Ent-kaurene biosynthesis
Plant Reactome R-ITR-1119348; GO: ent-kaurene biosynthetic process (GO:0033332)

Parent pathway: Secondary metabolism